Cysteine biosynthesis in Caldimicrobium thiodismutans TF1

Genome GCF_001548275.1 (Thermodesulfobacteriota); 3 of 8 orthologous groups present.

- MET3, Sulfate adenylyltransferase small subunit (COG2046; EC 2.7.7.4): THC_RS06520 (WP_068515046.1, 458 aa)
- CysC, Adenylylsulfate kinase (COG0529; EC 2.7.1.25): THC_RS07780 (WP_068515734.1, 204 aa)
- CysK, Cysteine synthase (COG0031; EC 2.5.1.47): THC_RS01045 (WP_068512086.1, 311 aa), THC_RS05430 (WP_068514450.1, 775 aa)
Not found in this genome: CysN (COG2895), CysH (COG0175), CysJ (COG0369), CysI (COG0155), CysE (COG1045)
